L-histidine biosynthesis in Mucilaginibacter paludis DSM 18603

Class: Amino-acid biosynthesis. Proteins placed by automatic annotation (unreviewed entries).

Sub-pathway: L-histidine from 5-phospho-alpha-D-ribose 1-diphosphate
Step 1 of 9: ATP phosphoribosyltransferase (EC 2.4.2.17). Genes: hisG (Mucpa_7077, H1Y9T7)
  1-(5-phospho-beta-D-ribosyl)-ATP + diphosphate = 5-phospho-alpha-D-ribose 1-diphosphate + ATP [RHEA:18473]
Step 3 of 9: phosphoribosyl-AMP cyclohydrolase (EC 3.5.4.19); phosphoribosyl-ATP diphosphatase (EC 3.6.1.31). Genes: hisI (Mucpa_7085, H1Y9U5)
  1-(5-phospho-beta-D-ribosyl)-5'-AMP + H2O = 1-(5-phospho-beta-D-ribosyl)-5-[(5-phospho-beta-D-ribosylamino)methylideneamino]imidazole-4-carboxamide [RHEA:20049]
  1-(5-phospho-beta-D-ribosyl)-ATP + H2O = 1-(5-phospho-beta-D-ribosyl)-5'-AMP + diphosphate + H(+) [RHEA:22828]
Step 4 of 9: 1-(5-phosphoribosyl)-5-[(5-phosphoribosylamino)methylideneamino]imidazole-4-carboxamide isomerase (EC 5.3.1.16). Genes: hisA (Mucpa_7083, H1Y9U3)
  1-(5-phospho-beta-D-ribosyl)-5-[(5-phospho-beta-D-ribosylamino)methylideneamino]imidazole-4-carboxamide = 5-[(5-phospho-1-deoxy-D-ribulos-1-ylimino)methylamino]-1-(5-phospho-beta-D-ribosyl)imidazole-4-carboxamide [RHEA:15469]
Step 5 of 9: imidazole glycerol-phosphate synthase (EC 4.3.2.10). Genes: hisF (Mucpa_7084, H1Y9U4)
  5-[(5-phospho-1-deoxy-D-ribulos-1-ylimino)methylamino]-1-(5-phospho-beta-D-ribosyl)imidazole-4-carboxamide + L-glutamine = D-erythro-1-(imidazol-4-yl)glycerol 3-phosphate + 5-amino-1-(5-phospho-beta-D-ribosyl)imidazole-4-carboxamide + L-glutamate + H(+) [RHEA:24793]
Step 5 of 9: imidazole glycerol-phosphate synthase (EC 4.3.2.10); glutaminase (EC 3.5.1.2). Genes: hisH (Mucpa_7082, H1Y9U2)
  5-[(5-phospho-1-deoxy-D-ribulos-1-ylimino)methylamino]-1-(5-phospho-beta-D-ribosyl)imidazole-4-carboxamide + L-glutamine = D-erythro-1-(imidazol-4-yl)glycerol 3-phosphate + 5-amino-1-(5-phospho-beta-D-ribosyl)imidazole-4-carboxamide + L-glutamate + H(+) [RHEA:24793]
  L-glutamine + H2O = L-glutamate + NH4(+) [RHEA:15889]
Step 6 of 9: imidazoleglycerol-phosphate dehydratase (EC 4.2.1.19); histidinol-phosphatase (EC 3.1.3.15). Genes: hisB (Mucpa_7081, H1Y9U1)
  D-erythro-1-(imidazol-4-yl)glycerol 3-phosphate = 3-(imidazol-4-yl)-2-oxopropyl phosphate + H2O [RHEA:11040]
  L-histidinol phosphate + H2O = L-histidinol + phosphate [RHEA:14465]
Step 7 of 9: histidinol-phosphate transaminase (EC 2.6.1.9). Genes: hisC (Mucpa_7079, H1Y9T9)
  L-histidinol phosphate + 2-oxoglutarate = 3-(imidazol-4-yl)-2-oxopropyl phosphate + L-glutamate [RHEA:23744]
Step 9 of 9: histidinol dehydrogenase (EC 1.1.1.23). Genes: hisD (Mucpa_7078, H1Y9T8)
  L-histidinol + 2 NAD(+) + H2O = L-histidine + 2 NADH + 3 H(+) [RHEA:20641]
